Chromatin organisation > post-translational histone modification > histone deacetylation > HD1 histone deacetylase family > class-I histone deacetylase activities > SNL-HDA19 histone deacetylase complex > associated component SAP30
Cenchrus purpureus, MapMan bin assignment (PLAZA 5.0)

Identifier: 12.3.2.1.1.2.4
Parent bin: Chromatin organisation > post-translational histone modification > histone deacetylation > HD1 histone deacetylase family > class-I histone deacetylase activities > SNL-HDA19 histone deacetylase complex

Genes assigned to this bin (2):
- GWHGAORA023417
- GWHGAORA017767
